Pathway: Phenylalanine metabolism - Micromonospora tulbaghiae
KEGG pathway mtua00360
Organism: Micromonospora tulbaghiae (Prokaryotes > Bacteria > Actinomycetota > Micromonospora)
The steps and any description are KEGG's general ones. This genome's genes are matched to them by orthology.
Class: Metabolism > Amino acid metabolism

Phenylacetate degradation, phenylaxetate => acetyl-CoA/succinyl-CoA (module M00878, partly present):
1) Phenylacetic acid => Phenylacetyl-CoA. ATP + Phenylacetic acid + CoA <=> AMP + Diphosphate + Phenylacetyl-CoA (R02539, EC 6.2.1.30). Catalysed by phenylacetate-CoA ligase: paaF (CSH63_07490).
2) Phenylacetyl-CoA => 2-(1,2-Epoxy-1,2-dihydrophenyl)acetyl-CoA. Phenylacetyl-CoA + Oxygen + NADPH + H+ <=> 2-(1,2-Epoxy-1,2-dihydrophenyl)acetyl-CoA + H2O + NADP+ (R09838, EC 1.14.13.149). Catalysed by ring-1,2-phenylacetyl-CoA epoxidase subunit PaaA: CSH63_23350; ring-1,2-phenylacetyl-CoA epoxidase subunit PaaB: CSH63_23345; ring-1,2-phenylacetyl-CoA epoxidase subunit PaaC: paaI (CSH63_23340); ring-1,2-phenylacetyl-CoA epoxidase subunit PaaD: paaJ (CSH63_23335); ring-1,2-phenylacetyl-CoA epoxidase subunit PaaE: CSH63_23330.
3) 2-(1,2-Epoxy-1,2-dihydrophenyl)acetyl-CoA <=> 2-Oxepin-2(3H)-ylideneacetyl-CoA (R09837, EC 5.3.3.18). Catalysed by 2-(1,2-epoxy-1,2-dihydrophenyl)acetyl-CoA isomerase: CSH63_21190.
4) 2-Oxepin-2(3H)-ylideneacetyl-CoA => 3-Oxo-5,6-dehydrosuberyl-CoA semialdehyde. Reaction R09836. No gene is listed for this step.
5) 3-Oxo-5,6-dehydrosuberyl-CoA semialdehyde => 3-Oxo-5,6-dehydrosuberyl-CoA. Reaction R09820. No gene is listed for this step.
6) 3-Oxo-5,6-dehydrosuberyl-CoA => 5-Carboxy-2-pentenoyl-CoA. 3-Oxo-5,6-dehydrosuberyl-CoA + CoA <=> 5-Carboxy-2-pentenoyl-CoA + Acetyl-CoA (R09839, EC 2.3.1.223). Catalysed by 2-(1,2-epoxy-1,2-dihydrophenyl)acetyl-CoA isomerase: CSH63_21190.
7) 5-Carboxy-2-pentenoyl-CoA => (3S)-3-Hydroxyadipyl-CoA. 5-Carboxy-2-pentenoyl-CoA + H2O <=> (3S)-3-Hydroxyadipyl-CoA (R06942, EC 4.2.1.17). Catalysed by enoyl-CoA hydratase: CSH63_18280.
8) (3S)-3-Hydroxyadipyl-CoA => 3-Oxoadipyl-CoA. (3S)-3-Hydroxyadipyl-CoA + NAD+ <=> 3-Oxoadipyl-CoA + NADH + H+ (R06941, EC 1.1.1.157). Catalysed by 3-hydroxybutyryl-CoA dehydrogenase: CSH63_24560, CSH63_32050, CSH63_32130.
9) 3-Oxoadipyl-CoA => Succinyl-CoA. Reaction R00829. No gene is listed for this step.

Trans-cinnamate degradation, trans-cinnamate => acetyl-CoA (module M00545, partly present):
1) trans-Cinnamate => cis-3-(3-Carboxyethenyl)-3,5-cyclohexadiene-1,2-diol. trans-Cinnamate + Oxygen + NADH + H+ <=> cis-3-(3-Carboxyethenyl)-3,5-cyclohexadiene-1,2-diol + NAD+ (R06783, EC 1.14.12.19). Catalysed by 3-phenylpropionate/trans-cinnamate dioxygenase ferredoxin component: CSH63_03065.
2) cis-3-(3-Carboxyethenyl)-3,5-cyclohexadiene-1,2-diol => trans-2,3-Dihydroxycinnamate. Reaction R06785. No gene is listed for this step.
3) From the substrate of step 1: trans-Cinnamate => trans-3-Hydroxycinnamate. Reaction R06781. No gene is listed for this step.
4) trans-3-Hydroxycinnamate => trans-2,3-Dihydroxycinnamate. trans-3-Hydroxycinnamate + Oxygen + NADH + H+ <=> trans-2,3-Dihydroxycinnamate + H2O + NAD+ (R06787, EC 1.14.13.127). Catalysed by 3-(3-hydroxy-phenyl)propionate hydroxylase: CSH63_06290.
5) trans-2,3-Dihydroxycinnamate => 2-Hydroxy-6-ketononatrienedioate. Reaction R06788. No gene is listed for this step.
6) 2-Hydroxy-6-ketononatrienedioate => 2-Hydroxy-2,4-pentadienoate. Reaction R06789. No gene is listed for this step.
7) 2-Hydroxy-2,4-pentadienoate => 4-Hydroxy-2-oxopentanoate. 2-Hydroxy-2,4-pentadienoate + H2O <=> 4-Hydroxy-2-oxopentanoate (R02601, EC 4.2.1.80). Catalysed by 2-keto-4-pentenoate hydratase: CSH63_33390.
8) 4-Hydroxy-2-oxopentanoate => Acetaldehyde. Acetaldehyde + Pyruvate <=> 4-Hydroxy-2-oxopentanoate (R00750, EC 4.1.3.39). Catalysed by 4-hydroxy 2-oxovalerate aldolase: dmpG (CSH63_33400).
9) Acetaldehyde <=> Acetyl-CoA. Acetaldehyde + CoA + NAD+ <=> Acetyl-CoA + NADH + H+ (R00228, EC 1.2.1.10). Catalysed by acetaldehyde dehydrogenase: CSH63_33395.

Further reactions:
  3-(3-Hydroxyphenyl)propanoic acid => 3-(2,3-Dihydroxyphenyl)propanoate. 3-(3-Hydroxyphenyl)propanoic acid + Oxygen + NADH + H+ <=> 3-(2,3-Dihydroxyphenyl)propanoate + H2O + NAD+ (R06786, EC 1.14.13.127). Catalysed by 3-(3-hydroxy-phenyl)propionate hydroxylase: CSH63_06290.
  Phenylpropanoate => cis-3-(Carboxy-ethyl)-3,5-cyclo-hexadiene-1,2-diol. Phenylpropanoate + Oxygen + NADH + H+ <=> cis-3-(Carboxy-ethyl)-3,5-cyclo-hexadiene-1,2-diol + NAD+ (R06782, EC 1.14.12.19). Catalysed by 3-phenylpropionate/trans-cinnamate dioxygenase ferredoxin component: CSH63_03065.
  Phenylacetyl-CoA => Phenylacetic acid. Phenylacetyl-CoA + H2O <=> Phenylacetic acid + CoA (R09840, EC 3.1.2.-). Catalysed by acyl-CoA thioesterase: paaD (CSH63_07495).
  Phenylpyruvate <=> L-Phenylalanine. L-Phenylalanine + 2-Oxoglutarate <=> Phenylpyruvate + L-Glutamate (R00694, EC 2.6.1.9). Catalysed by histidinol-phosphate aminotransferase: CSH63_02410, hisC (CSH63_28220), CSH63_33280.
  D-Phenylalanine => Phenylpyruvate. D-Phenylalanine + H2O + Quinone <=> Phenylpyruvate + Ammonia + Hydroquinone (R01374, EC 1.4.5.1). Catalysed by D-amino-acid dehydrogenase: CSH63_11680.
  Phenylpyruvate => 2-Hydroxyphenylacetate. Phenylpyruvate + Oxygen <=> 2-Hydroxyphenylacetate + CO2 (R01372, EC 1.13.11.27). Catalysed by 4-hydroxyphenylpyruvate dioxygenase: hppD (CSH63_28235).
  2-Phenylacetamide => Phenylacetic acid. 2-Phenylacetamide + H2O <=> Phenylacetic acid + Ammonia (R02540, EC 3.5.1.4). Catalysed by amidase: CSH63_19850, CSH63_33425.
  L-Phenylalanine => 2-Phenylacetamide. L-Phenylalanine + Oxygen <=> 2-Phenylacetamide + CO2 (R00698, EC 1.11.1.21). Catalysed by catalase-peroxidase: katG (CSH63_06640).
